Organism: Digitaria exilis
Source: MapMan bin assignment (PLAZA 5.0)

Genes assigned to this bin (17):
Dexi2A01G0010890, Dexi2A01G0017880, Dexi2B01G0010230, Dexi2B01G0016830, Dexi3A01G0025250, Dexi3B01G0025880, Dexi4A01G0006420, Dexi4B01G0004380, Dexi5A01G0000150, Dexi5B01G0000130, Dexi7A01G0011470, Dexi7A01G0011490, Dexi7B01G0012230, Dexi7B01G0012240, Dexi9A01G0005400, Dexi9A01G0026120, Dexi9B01G0005190

MapMan bin: Solute transport > carrier-mediated transport > MFS superfamily > small solute transporter (BT1)
Identifier: 24.2.2.5
Parent bin: Solute transport > carrier-mediated transport > MFS superfamily
